# Sporisorium reilianum SRZ2

Carbohydrate-active enzymes of this genome, by CAZy family (locus or protein name [GenBank protein]).
Taxonomy ID: 999809
Lineage: cellular organisms; Eukaryota; Opisthokonta; Fungi; Dikarya; Basidiomycota; Ustilaginomycotina; Ustilaginomycetes; Ustilaginales; Ustilaginaceae; Sporisorium; Sporisorium reilianum
Glycoside Hydrolases (GH) in 105 proteins; GlycosylTransferases (GT) in 66 proteins; Polysaccharide Lyases (PL) in 3 proteins; Carbohydrate Esterases (CE) in 12 proteins; Auxiliary Activitys (AA) in 19 proteins; Carbohydrate-Binding Modules (CBM) in 7 proteins

GH1
  sr14398 [CBQ73807.1]
GH2
  sr13138 [CBQ72430.1]
GH3
  sr10116 [CBQ67857.1]
  sr14937 [CBQ68654.1]
  sr16700 [CBQ71352.1]
  sr16869 [CBQ71612.1]
GH5
  sr11470 [CBQ67520.1]
  sr11587 [CBQ67637.1]
  sr11602 [CBQ67652.1]
  sr14731 [CBQ68442.1]
  sr15250 [CBQ69181.1]
  sr15758 [CBQ69840.1]
  sr16359 [CBQ70154.1]
  sr12165 [CBQ70267.1]
  sr12670 [CBQ71814.1]
  sr10239 [CBQ70574.1]
  sr16725 [CBQ71377.1]
GH8
  sr12155 (fragment) [CBQ70257.1]
GH9
  sr11936 [CBQ68070.1]
GH10
  sr14403 [CBQ73812.1]
  sr15309 [CBQ69240.1]
GH13
  sr14638 [CBQ68316.1]
  sr13497 [CBQ71030.1]
  sr16600 [CBQ72869.1]
GH13+GH133
  sr14854 [CBQ68567.1]
GH15
  sr14974 [CBQ68691.1]
GH16
  sr14564 [CBQ74026.1]
  sr14556 [CBQ74034.1]
  sr12089 [CBQ68223.1]
  sr14591 [CBQ68259.1]
  sr15917 [CBQ69453.1]
  sr12147 [CBQ70249.1]
  sr12496 [CBQ70835.1]
  sr16433 [CBQ70855.1]
  sr16434 [CBQ70856.1]
  sr16436 [CBQ70858.1]
  sr10624 [CBQ72131.1]
  sr13360 [CBQ72681.1]
  sr14120 [CBQ73463.1]
  sr15253 [CBQ69184.1]
GH17
  sr16704 [CBQ71356.1]
  sr16749 [CBQ71401.1]
GH18
  sr13813 [CBQ73153.1]
  sr15153 (Cts1) [CBQ68882.1]
  sr11305 [CBQ71457.1]
GH20
  sr11178.2 [CBQ73971.1]
  sr11983 [CBQ68118.1]
GH23
  sr11346 [CBQ72543.1]
GH25
  sr13783 [CBQ73122.1]
GH27
  sr15067 [CBQ68784.1]
GH27+CBM35
  sr15386 [CBQ68925.1]
GH28
  sr16738 [CBQ71390.1]
  sr10957 [CBQ72875.1]
GH30
  sr15243 [CBQ69174.1]
  sr13131 (fragment) [CBQ72423.1]
GH31
  sr15293 (Gas1) [CBQ69224.1]
  sr10693 [CBQ72182.1]
  sr13799 [CBQ73138.1]
GH32
  sr11151.2 [CBQ73989.1]
  sr10702 [CBQ72191.1]
GH35
  sr13559 [CBQ71096.1]
GH36
  sr11732 [CBQ67800.1]
GH37
  sr12524 [CBQ71668.1]
  sr10799 [CBQ72773.1]
GH38
  sr11837 [CBQ67971.1]
GH42
  sr10781 [CBQ72762.1]
GH43
  sr12115 [CBQ68249.1]
  sr15773 [CBQ69308.1]
  sr12826 [CBQ71969.1]
GH45
  sr15690 [CBQ69772.1]
  sr13229 [CBQ72520.1]
  sr10982 [CBQ72891.1]
  sr16221 [CBQ69948.1]
GH47
  sr14656 [CBQ69029.1]
  sr10711.2 [CBQ72197.1]
  sr13410 [CBQ72789.1]
GH51
  sr15761 [CBQ69843.1]
  sr12124 [CBQ70225.1]
  sr12911 [CBQ72054.1]
GH54
  sr12538 [CBQ71682.1]
GH55
  sr12462 [CBQ70801.1]
GH62
  α-L-arabinofuranosidase (SreAbf62A; sr15193) [CBQ69122.1]
GH63
  sr13790 [CBQ73129.1]
GH72+CBM43
  sr12708 [CBQ71852.1]
GH76
  sr16703 [CBQ71355.1]
GH79
  sr16876 [CBQ71619.1]
GH85
  sr12846 [CBQ71989.1]
GH92
  sr06444 [CBQ67382.1]
  sr12852 [CBQ71995.1]
  sr16674 [CBQ71326.1]
GH105
  sr10696 [CBQ72185.1]
GH115
  sr16757 [CBQ71409.1]
GH125
  sr12557 [CBQ71711.1]
GH128
  sr11441 [CBQ67490.1]
  sr16037 [CBQ69535.1]
  sr16207 [CBQ69934.1]
  sr16780 [CBQ71520.1]
  sr12886 [CBQ72029.1]
GHnc
  sr14846 [CBQ68557.1]
  sr10043 [CBQ70066.1]
  sr10793 [CBQ72768.1]
GT1
  sr13278 (Ugt51d1) [CBQ72598.1]
  sr10987 [CBQ72895.1]
  sr15828 (fragment) [CBQ69363.1]
  sr12284 (fragment) [CBQ70387.1]
  sr14179 [CBQ73522.1]
GT2
  sr11106 [CBQ73600.1]
  sr10139 [CBQ67873.1]
  sr10158 [CBQ67884.1]
  sr15181 (Chs2) [CBQ68853.1]
  sr15239 [CBQ69170.1]
  sr16010 (Chs1) [CBQ69508.1]
  sr16158 (Chs7) [CBQ69884.1]
  sr10305 [CBQ70637.1]
  sr10629 [CBQ72134.1]
  sr13225 (Dpm1) [CBQ72516.1]
  sr13231 [CBQ72522.1]
  sr11048.2 [CBQ72947.1]
  sr14109 (Chs6) [CBQ73450.1]
GT3
  sr12327 [CBQ70430.1]
GT4
  sr11513 [CBQ67563.1]
  sr13115 [CBQ72408.1]
  sr13145 [CBQ72437.1]
  sr13700 [CBQ73036.1]
GT8
  sr14683 [CBQ68386.1]
  sr12408 [CBQ70512.1]
GT15
  sr12456 [CBQ70560.1]
  sr12898 [CBQ72041.1]
GT20
  sr14243 [CBQ73648.1]
  sr11795 [CBQ67838.1]
  sr13591 [CBQ71131.1]
GT21
  sr15379 [CBQ68918.1]
GT22
  sr11692 [CBQ67742.1]
  sr16714 [CBQ71366.1]
  sr15398 [CBQ68937.1]
  sr13188 (fragment) [CBQ72480.1]
GT24
  sr12581 [CBQ71725.1]
GT31
  sr14604 [CBQ68272.1]
  sr13307 [CBQ72626.1]
  sr10792.2 [CBQ72767.1]
GT32
  sr12549 [CBQ71693.1]
  sr13673 [CBQ73009.1]
GT33
  sr15537 [CBQ69081.1]
GT39
  sr16153 [CBQ69879.1]
  sr16419 [CBQ70214.1]
  sr11289 [CBQ71444.1]
GT41
  sr12693 [CBQ71837.1]
GT48
  sr12707 [CBQ71851.1]
GT50
  sr11706 [CBQ67756.1]
GT57
  sr11883 [CBQ68017.1]
  sr10973 [CBQ72886.1]
GT58
  sr11327 [CBQ71473.1]
GT59
  sr16229 [CBQ69956.1]
GT66
  sr10039 [CBQ70063.1]
GT69
  sr14384 [CBQ73793.1]
  sr12135 [CBQ70236.1]
  sr13001 [CBQ72293.1]
GT71
  sr13058 [CBQ72350.1]
  sr13059 [CBQ72351.1]
GT76
  sr16237 [CBQ69964.1]
GT90
  sr16114 [CBQ69645.1]
  sr16115 [CBQ69646.1]
GTnc
  sr14555 [CBQ74035.1]
  sr14590 [CBQ68257.1]
  sr12495 [CBQ70834.1]
  sr15252 [CBQ69183.1]
  sr11248 (fragment) [CBQ71416.1]
PL1
  sr15584 [CBQ69665.1]
PL14
  sr11629 (fragment) [CBQ67679.1]
PL35
  sr11995 [CBQ68130.1]
CE1
  sr15573 [CBQ69118.1]
CE4
  sr11468 [CBQ67518.1]
  sr11918 [CBQ68052.1]
  sr16123 [CBQ69654.1]
  sr12442 [CBQ70546.1]
  sr12866 [CBQ72009.1]
  sr12981 [CBQ72260.1]
  sr13741 [CBQ73077.1]
CE5
  sr10115 [CBQ67856.1]
  sr16759 [CBQ71415.1]
CE8
  sr14508 [CBQ73920.1]
CE9
  sr12790 [CBQ71933.1]
AA1
  sr16347 [CBQ70142.1]
  sr16892 [CBQ71635.1]
  sr16230 [CBQ69957.1]
  sr16427 [CBQ70849.1]
  sr11445 [CBQ67495.1]
  sr16482 [CBQ70903.1]
AA3
  sr14242 [CBQ73647.1]
  sr10587 [CBQ72101.1]
  sr11165 [CBQ73979.1]
  sr14951 [CBQ68668.1]
  sr11789 [CBQ67832.1]
  sr15838 [CBQ69373.1]
  sr14544 [CBQ73956.1]
  sr12786 [CBQ71929.1]
AA5
  sr12211 (Glo2) [CBQ70315.1]
  sr12449 (Glo3) [CBQ70553.1]
  sr10822 [CBQ71154.1]
AA6
  sr14207 [CBQ73552.1]
AA10
  sr16126 [CBQ69852.1]
CBM18+GH16
  sr11681 [CBQ67731.1]
  sr12187 [CBQ70290.1]
CBM21
  sr11907 [CBQ68041.1]
CBM48
  sr11952 [CBQ68087.1]
CBM48+GH13
  sr14684 [CBQ68385.1]